Redox homeostasis > thiol-based redox regulation > thioredoxin activities > Y-type thioredoxin
Saccharum spontaneum, MapMan bin assignment (PLAZA 5.0)

Identifier: 10.4.3.6
Parent bin: Redox homeostasis > thiol-based redox regulation > thioredoxin activities

Genes assigned to this bin (3):
- Sspon.03G0025960-1B
- Sspon.03G0025960-2C
- Sspon.03G0025960-1P
